MapMan bin: Protein modification > lipidation > Cys-linked prenylation > farnesyl-L-cysteine lyase (FLCY)
Species: Setaria italica
Database: MapMan bin assignment (PLAZA 5.0)
Identifier: 18.3.2.2
Parent bin: Protein modification > lipidation > Cys-linked prenylation

Genes assigned to this bin (1):
- Seita.3G001200
